# Protein homeostasis > autophagy > initiation complex > multifunctional scaffold component ATG11

Organism: Hordeum vulgare
Source: MapMan bin assignment (PLAZA 5.0)

Genes assigned to this bin (1):
- Horvu_MOREX_6H01G197000

Identifier: 19.3.1.3
Parent bin: Protein homeostasis > autophagy > initiation complex
